CDP-diacylglycerol biosynthesis II

Organism: Ananas comosus
Source: PineappleCyc enzyme list, placed on PMN pathways by enzyme name (computationally predicted pathway/genome database)

Identifier: PWY0-1319
Pathway class: CDP-diacylglycerol Biosynthesis
Part of: phosphatidylglycerol biosynthesis I (plastidic)
Linked pathways: glycerone phosphate -> glycolysis I (from glucose 6-phosphate); a CDP-diacylglycerol -> cardiolipin biosynthesis I -> phosphatidylserine and phosphatidylethanolamine biosynthesis I
Evidence in the reference record: experimental

Summary (from the reference record of this pathway):
This pathway occurs in the plastid. It supplies CDP-diacylglycerol for phosphatidylglycerol biosynthesis. Plastid envelop and thylakoid membranes are predominated by glycolipids. Phosphatidylglycerol is the the only phospholipid found in chloroplast thylakoids, and is critical for the structural and functional integrity of the thylakoid membranes. Note that this pathway is different from CDP-diacylglycerol biosynthesis I. For the two acyl transfer reactions, the acyl donors are acyl-ACP, not acyl-CoA. In this pathway, phosphatidylglycerol is assembled de novo from the newly synthesized fatty acids (acyl-ACPs) within the plastid. It is also referred as the prokaryotic pathway. In Arabidopsis, this pathway accounts for about 85% of phosphatidylglycerol in the plastid.

Reactions in order:
1. glycerone phosphate + NAD(P)H + H+ => sn-glycerol 3-phosphate + NAD(P)+ (EC 1.1.1.94; GLYC3PDEHYDROGBIOSYN-RXN)
   no enzyme is linked to this step in the database
2. an acyl-[acyl-carrier protein] + sn-glycerol 3-phosphate => a 2-lysophosphatidate + a soluble [acyl-carrier protein] (EC 2.3.1.15; RXN-10462)
   enzyme: acyl-acp:sn-glycerol-3-phosphate 1-O-acyltransferase, encoded by Aco015442, Aco010614, Aco009082, Aco009080, Aco014483, Aco009639, Aco016993, Aco031753, Aco013691, Aco013695, Aco013692, Aco005354, Aco002572, Aco015377
3. a 2-lysophosphatidate + an acyl-[acyl-carrier protein] => a phosphatidate + a soluble [acyl-carrier protein] (EC 2.3.1.51; 1-ACYLGLYCEROL-3-P-ACYLTRANSFER-RXN)
   no enzyme is linked to this step in the database
4. CTP + a phosphatidate + H+ => a CDP-diacylglycerol + diphosphate (EC 2.7.7.41; CDPDIGLYSYN-RXN)
   enzyme: CTP:phosphatidate cytidyltransferase, encoded by Aco000261, Aco018097, Aco017523

Genes (17): Aco015442, Aco010614, Aco009082, Aco009080, Aco014483, Aco009639, Aco016993, Aco031753, Aco013691, Aco013695, Aco013692, Aco005354, Aco002572, Aco015377, Aco000261, Aco018097, Aco017523
